Organism: Brassica rapa
Source: MapMan bin assignment (PLAZA 5.0)

Genes assigned to this bin (2):
- BraA02t05341Z
- BraA10t44306Z

MapMan bin: Protein biosynthesis > ribosome biogenesis > small ribosomal subunit (SSU) > SSU processome > pre-40S ribosomal subunit nuclear assembly > UtpB module > assembly factor (TOZ)
Identifier: 17.1.3.2.1.3.4
Parent bin: Protein biosynthesis > ribosome biogenesis > small ribosomal subunit (SSU) > SSU processome > pre-40S ribosomal subunit nuclear assembly > UtpB module
